Cyanoamino acid metabolism - Streptomyces dangxiongensis
KEGG pathway sdd00460
Organism: Streptomyces dangxiongensis (Prokaryotes > Bacteria > Actinomycetota > Streptomyces)
Genes are placed on KEGG's reference pathway by orthology. The organism may not use every step.
Class: Metabolism > Metabolism of other amino acids

Reactions:
Formamide => Ammonia. Formamide + H2O <=> Formate + Ammonia (R00524, EC 3.5.1.49). Catalysed by formamidase: D9753_07325.
L-Asparagine => L-Aspartate. L-Asparagine + H2O <=> L-Aspartate + Ammonia (R00485, EC 3.5.1.1). Catalysed by L-asparaginase: D9753_30310.
3-Cyano-L-alanine => gamma-Glutamyl-beta-cyanoalanine. 3-Cyano-L-alanine + L-Glutamate <=> gamma-Glutamyl-beta-cyanoalanine + H2O (R03970, EC 2.3.2.2). Catalysed by gamma-glutamyltranspeptidase / glutathione hydrolase: D9753_04035, ggt (D9753_06205).
3-Aminopropiononitrile => gamma-Glutamyl-beta-aminopropiononitrile. 3-Aminopropiononitrile + L-Glutamate <=> gamma-Glutamyl-beta-aminopropiononitrile + H2O (R03971, EC 2.3.2.2). Catalysed by gamma-glutamyltranspeptidase / glutathione hydrolase: D9753_04035, ggt.
Dhurrin => (S)-4-Hydroxymandelonitrile. Dhurrin + H2O <=> (S)-4-Hydroxymandelonitrile + beta-D-Glucose (R10035, EC 3.2.1.21). Catalysed by beta-glucosidase: D9753_09750, D9753_10375; beta-glucosidase: D9753_05570, D9753_22355, D9753_24050.
Glycine <=> L-Serine. 5,10-Methylenetetrahydrofolate + Glycine + H2O <=> Tetrahydrofolate + L-Serine (R00945, EC 2.1.2.1). Catalysed by glycine hydroxymethyltransferase: D9753_10685, D9753_11395, D9753_13580.
Prunasin => Mandelonitrile. Prunasin + H2O <=> Mandelonitrile + D-Glucose (R02558, EC 3.2.1.21). Catalysed by beta-glucosidase: D9753_09750, D9753_10375; beta-glucosidase: D9753_05570, D9753_22355, D9753_24050.
Amygdalin => Prunasin. Prunasin + D-Glucose <=> Amygdalin + H2O (R02985, EC 3.2.1.21). Catalysed by beta-glucosidase: D9753_09750, D9753_10375; beta-glucosidase: D9753_05570, D9753_22355, D9753_24050.
Lotaustralin => (2R)-2-Hydroxy-2-methylbutanenitrile. Lotaustralin + H2O <=> (2R)-2-Hydroxy-2-methylbutanenitrile + beta-D-Glucose (R10039, EC 3.2.1.21). Catalysed by beta-glucosidase: D9753_09750, D9753_10375; beta-glucosidase: D9753_05570, D9753_22355, D9753_24050.
Linamarin => Acetone cyanohydrin. Linamarin + H2O <=> Acetone cyanohydrin + beta-D-Glucose (R10040, EC 3.2.1.21). Catalysed by beta-glucosidase: D9753_09750, D9753_10375; beta-glucosidase: D9753_05570, D9753_22355, D9753_24050.

Compounds on the reference map, across all species:
Ammonia; Glycine; L-Aspartate; L-Serine; L-Phenylalanine; L-Tyrosine; L-Cysteine; L-Asparagine; L-Valine; Glutamate; L-Isoleucine; Formamide; Mandelonitrile; Prunasin; Hydrogen cyanide; Alanine; Linamarin; 3-Cyano-L-alanine; Acetone cyanohydrin; N-Hydroxy-L-tyrosine; (E)-2-Methylpropanal oxime; (S)-4-Hydroxymandelonitrile; (E)-4-Hydroxyphenylacetaldoxime; Dhurrin; 3-Aminopropiononitrile; gamma-Glutamyl-beta-cyanoalanine; alpha-Aminopropiononitrile; gamma-Amino-gamma-cyanobutanoate; gamma-Glutamyl-beta-aminopropiononitrile; Amygdalin; Lotaustralin; N,N-Dihydroxy-L-tyrosine; Phenylacetonitrile; (Z)-Phenylacetaldehyde oxime; (2R)-2-Hydroxy-2-methylbutanenitrile; (E)-2-Methylbutanal oxime; N-Hydroxy-L-phenylalanine; (E)-Phenylacetaldoxime; N,N-Dihydroxy-L-phenylalanine; N-Hydroxy-L-isoleucine; N,N-Dihydroxy-L-isoleucine; (Z)-2-Methylbutanal oxime; N-Hydroxy-L-valine; N,N-Dihydroxy-L-valine; (Z)-2-Methylpropanal oxime

Related pathways:
Alanine, aspartate and glutamate metabolism; Glycine, serine and threonine metabolism; Cysteine and methionine metabolism; Valine, leucine and isoleucine biosynthesis; Tyrosine metabolism; Phenylalanine metabolism; beta-Alanine metabolism; Selenocompound metabolism; D-Amino acid metabolism; Glutathione metabolism; Nitrogen metabolism
